Organism: Brassica oleracea
Source: MapMan bin assignment (PLAZA 5.0)

Genes assigned to this bin (4):
BolC4t26708H, BolC5t32362H, BolC6t38264H, BolC8t51660H

MapMan bin: Cell wall organisation > cellulose > cellulose synthase complex (CSC) > microtubule-dependent CSC insertion > regulatory protein (CSI)
Identifier: 21.1.1.4.2
Parent bin: Cell wall organisation > cellulose > cellulose synthase complex (CSC) > microtubule-dependent CSC insertion
